# Nicotinate and nicotinamide metabolism - Mycolicibacterium sarraceniae
KEGG pathway msar00760
Organism: Mycolicibacterium sarraceniae (Prokaryotes > Bacteria > Actinomycetota > Mycolicibacterium)
Derived from the reference map by orthology, which does not show that the pathway is active here.
Class: Metabolism > Metabolism of cofactors and vitamins

[NAD biosynthesis, aspartate => quinolinate => NAD (module M00115, complete in this genome)]
Step 1: L-Aspartate => Iminoaspartate. L-Aspartate + Oxygen <=> Iminoaspartate + Hydrogen peroxide (R00481, EC 1.4.3.16). Catalysed by L-aspartate oxidase: nadB (MSAR_43440).
Step 2: Iminoaspartate => Quinolinate. Quinolinate + 2 H2O + Orthophosphate <=> Iminoaspartate + Glycerone phosphate (R04292, EC 2.5.1.72). Catalysed by quinolinate synthase: nadA (MSAR_43450).
Step 3: Quinolinate => Nicotinate D-ribonucleotide. Nicotinate D-ribonucleotide + Diphosphate + CO2 <=> Quinolinate + 5-Phospho-alpha-D-ribose 1-diphosphate (R03348, EC 2.4.2.19). Catalysed by nicotinate-nucleotide pyrophosphorylase (carboxylating): nadC (MSAR_43430).
Step 4: Nicotinate D-ribonucleotide <=> Deamino-NAD+. ATP + Nicotinate D-ribonucleotide <=> Diphosphate + Deamino-NAD+ (R03005, EC 2.7.7.18). Catalysed by nicotinate-nucleotide adenylyltransferase: nadD (MSAR_46270).
Step 5: Deamino-NAD+ => NAD+. ATP + Deamino-NAD+ + L-Glutamine + H2O <=> AMP + Diphosphate + NAD+ + L-Glutamate (R00257, EC 6.3.5.1). Catalysed by NAD+ synthase (glutamine-hydrolysing): nadE (MSAR_46380).

[Further reactions]
* Succinate semialdehyde => Succinate. Succinate semialdehyde + NAD+ + H2O <=> Succinate + NADH + H+ (R00713, EC 1.2.1.16). Catalysed by succinate-semialdehyde dehydrogenase / glutarate-semialdehyde dehydrogenase: MSAR_07790, MSAR_19410.
* Succinate semialdehyde => Succinate. Succinate semialdehyde + NADP+ + H2O <=> Succinate + NADPH + H+ (R00714, EC 1.2.1.16, 1.2.1.79). Catalysed by succinate-semialdehyde dehydrogenase / glutarate-semialdehyde dehydrogenase: MSAR_07790, MSAR_19410.
* Nicotinate D-ribonucleotide <=> Nicotinate. Nicotinate D-ribonucleotide + Diphosphate + ADP + Orthophosphate <=> Nicotinate + 5-Phospho-alpha-D-ribose 1-diphosphate + ATP + H2O + H+ (R01724, EC 6.3.4.21). Catalysed by nicotinate phosphoribosyltransferase: pncB (MSAR_30190).
* Nicotinate D-ribonucleotide => Nicotinate D-ribonucleoside. Nicotinate D-ribonucleotide + H2O <=> Nicotinate D-ribonucleoside + Orthophosphate (R03346, EC 3.1.3.5). Catalysed by 5'-nucleotidase: MSAR_31550.
* Nicotinate D-ribonucleoside <=> Nicotinate. Nicotinate D-ribonucleoside + Orthophosphate <=> Nicotinate + alpha-D-Ribose 1-phosphate + H+ (R02295, EC 2.4.2.1). Catalysed by purine-nucleoside phosphorylase: punA (MSAR_04800).
* Deamino-NAD+ => Nicotinate D-ribonucleotide. Deamino-NAD+ + H2O <=> AMP + Nicotinate D-ribonucleotide (R03004, EC 3.6.1.22, 3.6.1.9). Catalysed by NAD+ diphosphatase: nudC (MSAR_03300); nucleoside triphosphate diphosphatase: mazG (MSAR_06710).
* Nicotinamide => Nicotinate. Nicotinamide + H2O <=> Nicotinate + Ammonia (R01268, EC 3.5.1.19). Catalysed by nicotinamidase/pyrazinamidase: pncA (MSAR_41720).
* NAD+ => Nicotinamide D-ribonucleotide. NAD+ + H2O <=> AMP + Nicotinamide D-ribonucleotide (R00103, EC 3.6.1.22, 3.6.1.9). Catalysed by NAD+ diphosphatase: nudC; nucleoside triphosphate diphosphatase: mazG.
* Nicotinamide D-ribonucleotide <=> NAD+. ATP + Nicotinamide D-ribonucleotide <=> Diphosphate + NAD+ (R00137, EC 2.7.7.18). Catalysed by nicotinate-nucleotide adenylyltransferase: nadD.
* NAD+ => NADP+. ATP + NAD+ <=> ADP + NADP+ (R00104, EC 2.7.1.23). Catalysed by NAD+ kinase: ppnK (MSAR_37850).
* NAD+ <=> NADP+. NADPH + NAD+ <=> NADP+ + NADH (R00112, EC 1.6.1.1). Catalysed by NAD(P) transhydrogenase: sthA (MSAR_33430).
* NAD+ => Nicotinamide. NAD+ + Histone N6-acetyl-L-lysine + H2O <=> Nicotinamide + Histone-L-lysine + O-Acetyl-ADP-ribose + H+ (R10633, EC 2.3.1.286). Catalysed by NAD-dependent protein deacetylase/lipoamidase: cobB_1 (MSAR_27430).
* NAD+ => Nicotinamide. NAD+ + Protein N6-acetyl-L-lysine + H2O <=> Nicotinamide + Protein lysine + O-Acetyl-ADP-ribose + H+ (R10634, EC 2.3.1.286). Catalysed by NAD-dependent protein deacetylase/lipoamidase: cobB_1.
* NAD+ <=> NADP+. NADPH + NAD+ + H+ <=> NADP+ + NADH + H+ (R13176, EC 7.1.1.1). Catalysed by proton-translocating NAD(P)+ transhydrogenase subunit alpha: pntA (MSAR_17730); proton-translocating NAD(P)+ transhydrogenase subunit beta: pntB (MSAR_17720).
* Nicotinamide D-ribonucleotide => Nicotinate D-ribonucleotide. Nicotinamide D-ribonucleotide + H2O <=> Nicotinate D-ribonucleotide + Ammonia (R02322, EC 3.5.1.42). Catalysed by nicotinamide-nucleotide amidase: MSAR_33080.
* Nicotinamide D-ribonucleotide => Nicotinamide-beta-riboside. Nicotinamide D-ribonucleotide + H2O <=> Nicotinamide-beta-riboside + Orthophosphate (R02323, EC 3.1.3.5). Catalysed by 5'-nucleotidase: MSAR_31550.
* Nicotinamide-beta-riboside <=> Nicotinamide. Nicotinamide-beta-riboside + Orthophosphate <=> Nicotinamide + alpha-D-Ribose 1-phosphate (R02294, EC 2.4.2.1). Catalysed by purine-nucleoside phosphorylase: punA.

[Modules complete in this genome]
* NAD biosynthesis, aspartate => quinolinate => NAD (M00115)
